A KEGG organism pathway
Organism: Pseudomonas wadenswilerensis B21-022
Genes are placed on KEGG's reference pathway by orthology. The organism may not use every step.
Only part of this genome's gene assignments is listed here.

Reactions:
* Orotate + 5-Phospho-alpha-D-ribose 1-diphosphate <=> Orotidine 5'-phosphate. Orotidine 5'-phosphate + Diphosphate <=> Orotate + 5-Phospho-alpha-D-ribose 1-diphosphate (R01870, EC 2.4.2.10). Catalysed by orotate phosphoribosyltransferase: pyrE (LOY45_26180).
* dTMP => dTDP. ATP + dTMP <=> ADP + dTDP (R02094, EC 2.7.4.9). Catalysed by dTMP kinase: tmk (LOY45_18845).
* Uracil => UMP. UMP + Diphosphate <=> Uracil + 5-Phospho-alpha-D-ribose 1-diphosphate (R00966, EC 2.4.2.9). Catalysed by pyrimidine operon attenuation protein / uracil phosphoribosyltransferase: pyrR (LOY45_01870).
* UMP => Uridine. UMP + H2O <=> Uridine + Orthophosphate (R00963, EC 3.1.3.5). Catalysed by 5'/3'-nucleotidase: surE (LOY45_05895).
* dUMP => dUDP. ATP + dUMP <=> ADP + dUDP (R02098, EC 2.7.4.9). Catalysed by dTMP kinase: tmk.
* dUMP => Deoxyuridine. dUMP + H2O <=> Deoxyuridine + Orthophosphate (R02102, EC 3.1.3.5). Catalysed by 5'/3'-nucleotidase: surE.
* dTMP => Thymidine. dTMP + H2O <=> Thymidine + Orthophosphate (R01569, EC 3.1.3.5). Catalysed by 5'/3'-nucleotidase: surE.
* dTTP => dTMP. dTTP + H2O <=> dTMP + Diphosphate (R11323, EC 3.6.1.9). Catalysed by nucleoside triphosphate diphosphatase: mazG (LOY45_20125).
* UTP => UMP. UTP + H2O <=> UMP + Diphosphate (R00662, EC 3.6.1.9). Catalysed by nucleoside triphosphate diphosphatase: mazG.
* CTP => CMP. CTP + H2O <=> CMP + Diphosphate (R00515, EC 3.6.1.9). Catalysed by nucleoside triphosphate diphosphatase: mazG.
* CMP => Cytidine. CMP + H2O <=> Cytidine + Orthophosphate (R00511, EC 3.1.3.5). Catalysed by 5'/3'-nucleotidase: surE.
* dCMP => Deoxycytidine. dCMP + H2O <=> Deoxycytidine + Orthophosphate (R01664, EC 3.1.3.5). Catalysed by 5'/3'-nucleotidase: surE.
* dCTP => dUTP. dCTP + H2O <=> dUTP + Ammonia (R02325, EC 3.5.4.13). Catalysed by dCTP deaminase: dcd (LOY45_20620).
* 3'-UMP => Uridine. 3'-UMP + H2O <=> Uridine + Orthophosphate (R01877, EC 3.1.3.6). Catalysed by 5'/3'-nucleotidase: surE.
* 3'-CMP => Cytidine. 3'-CMP + H2O <=> Cytidine + Orthophosphate (R02370, EC 3.1.3.6). Catalysed by 5'/3'-nucleotidase: surE.

This pathway is Pyrimidine metabolism - Pseudomonas wadenswilerensis B21-022.
KEGG pathway pwd00240
Class: Metabolism > Nucleotide metabolism
